Phenylalanine, tyrosine and tryptophan biosynthesis - Arcobacter sp. L
KEGG pathway arc00400
Organism: Arcobacter sp. L (Prokaryotes > Bacteria > Campylobacterota > Arcobacter)
Genes are placed on KEGG's reference pathway by orthology. The organism may not use every step.
Class: Metabolism > Amino acid metabolism

[Shikimate pathway, phosphoenolpyruvate + erythrose-4P => chorismate (module M00022, complete in this genome)]
Step 1: Phosphoenolpyruvate + D-Erythrose 4-phosphate => 2-Dehydro-3-deoxy-D-arabino-heptonate 7-phosphate. Phosphoenolpyruvate + D-Erythrose 4-phosphate + H2O <=> 2-Dehydro-3-deoxy-D-arabino-heptonate 7-phosphate + Orthophosphate (R01826, EC 2.5.1.54). Catalysed by 3-deoxy-7-phosphoheptulonate synthase: ABLL_0359.
Step 2: 2-Dehydro-3-deoxy-D-arabino-heptonate 7-phosphate => 3-Dehydroquinate. 2-Dehydro-3-deoxy-D-arabino-heptonate 7-phosphate <=> 3-Dehydroquinate + Orthophosphate (R03083, EC 4.2.3.4). Catalysed by 3-dehydroquinate synthase: ABLL_1715.
Step 3: 3-Dehydroquinate <=> 3-Dehydroshikimate. 3-Dehydroquinate <=> 3-Dehydroshikimate + H2O (R03084, EC 4.2.1.10). Catalysed by 3-dehydroquinate dehydratase II: ABLL_0628.
Step 4: 3-Dehydroshikimate <=> Shikimate. Shikimate + NADP+ <=> 3-Dehydroshikimate + NADPH + H+ (R02413, EC 1.1.1.25). Catalysed by shikimate dehydrogenase: ABLL_1427.
Step 5: Shikimate => Shikimate 3-phosphate. ATP + Shikimate <=> ADP + Shikimate 3-phosphate (R02412, EC 2.7.1.71). Catalysed by shikimate kinase: ABLL_0516.
Step 6: Shikimate 3-phosphate <=> 5-O-(1-Carboxyvinyl)-3-phosphoshikimate. Phosphoenolpyruvate + Shikimate 3-phosphate <=> Orthophosphate + 5-O-(1-Carboxyvinyl)-3-phosphoshikimate (R03460, EC 2.5.1.19). Catalysed by 3-phosphoshikimate 1-carboxyvinyltransferase: ABLL_2543.
Step 7: 5-O-(1-Carboxyvinyl)-3-phosphoshikimate => Chorismate. 5-O-(1-Carboxyvinyl)-3-phosphoshikimate <=> Chorismate + Orthophosphate (R01714, EC 4.2.3.5). Catalysed by chorismate synthase: ABLL_2091.

[Tryptophan biosynthesis, chorismate => tryptophan (module M00023, complete in this genome)]
Step 1: Chorismate => Anthranilate. Chorismate + Ammonia <=> Anthranilate + Pyruvate + H2O (R00985, EC 4.1.3.27). Catalysed by anthranilate synthase component I: ABLL_0793; anthranilate synthase component II: ABLL_2496. Alternatively: Chorismate + L-Glutamine <=> Anthranilate + Pyruvate + L-Glutamate (R00986, EC 4.1.3.27). Catalysed by anthranilate synthase component I: ABLL_0793; anthranilate synthase component II: ABLL_2496.
Step 2: Anthranilate <=> N-(5-Phospho-D-ribosyl)anthranilate. N-(5-Phospho-D-ribosyl)anthranilate + Diphosphate <=> Anthranilate + 5-Phospho-alpha-D-ribose 1-diphosphate (R01073, EC 2.4.2.18). Catalysed by anthranilate phosphoribosyltransferase: ABLL_0497, ABLL_1605.
Step 3: N-(5-Phospho-D-ribosyl)anthranilate <=> 1-(2-Carboxyphenylamino)-1-deoxy-D-ribulose 5-phosphate (R03509, EC 5.3.1.24). Catalysed by phosphoribosylanthranilate isomerase: ABLL_1086.
Step 4: 1-(2-Carboxyphenylamino)-1-deoxy-D-ribulose 5-phosphate <=> Indoleglycerol phosphate. 1-(2-Carboxyphenylamino)-1-deoxy-D-ribulose 5-phosphate <=> Indoleglycerol phosphate + CO2 + H2O (R03508, EC 4.1.1.48). Catalysed by indole-3-glycerol phosphate synthase: ABLL_1096.
Step 5: Indoleglycerol phosphate <=> L-Tryptophan. L-Serine + Indoleglycerol phosphate <=> L-Tryptophan + D-Glyceraldehyde 3-phosphate + H2O (R02722, EC 4.2.1.20). Catalysed by tryptophan synthase alpha chain: ABLL_2271; tryptophan synthase beta chain: ABLL_0829, ABLL_1623.

[Tyrosine biosynthesis, chorismate => HPP => tyrosine (module M00025, partly present)]
Step 1: Chorismate <=> Prephenate (R01715, EC 5.4.99.5). Catalysed by chorismate mutase / prephenate dehydratase: ABLL_2436, ABLL_2604.
Step 2: Prephenate <=> 3-(4-Hydroxyphenyl)pyruvate. Prephenate + NAD+ <=> 3-(4-Hydroxyphenyl)pyruvate + CO2 + NADH + H+ (R01728, EC 1.3.1.12). Catalysed by prephenate dehydrogenase: ABLL_1537.
Step 3: 3-(4-Hydroxyphenyl)pyruvate <=> L-Tyrosine. L-Tyrosine + 2-Oxoglutarate <=> 3-(4-Hydroxyphenyl)pyruvate + L-Glutamate (R00734, EC 2.6.1.1, 2.6.1.9). Catalysed by aspartate aminotransferase: ABLL_1145; histidinol-phosphate aminotransferase: ABLL_2603.

[Further reactions]
Prephenate => Phenylpyruvate. Prephenate <=> Phenylpyruvate + H2O + CO2 (R01373, EC 4.2.1.51). Catalysed by chorismate mutase / prephenate dehydratase: ABLL_2436, ABLL_2604.
Phenylpyruvate <=> L-Phenylalanine. L-Phenylalanine + 2-Oxoglutarate <=> Phenylpyruvate + L-Glutamate (R00694, EC 2.6.1.1, 2.6.1.9). Catalysed by aspartate aminotransferase: ABLL_1145; histidinol-phosphate aminotransferase: ABLL_2603.
L-Arogenate => L-Phenylalanine. L-Arogenate <=> L-Phenylalanine + H2O + CO2 (R00691, EC 4.2.1.51). Catalysed by chorismate mutase / prephenate dehydratase: ABLL_2436, ABLL_2604.
Indoleglycerol phosphate <=> Indole. Indoleglycerol phosphate <=> Indole + D-Glyceraldehyde 3-phosphate (R02340, EC 4.2.1.20). Catalysed by tryptophan synthase alpha chain: ABLL_2271; tryptophan synthase beta chain: ABLL_0829, ABLL_1623.
Indole => L-Tryptophan. L-Serine + Indole <=> L-Tryptophan + H2O (R00674, EC 4.2.1.20). Catalysed by tryptophan synthase alpha chain: ABLL_2271; tryptophan synthase beta chain: ABLL_0829, ABLL_1623.

[Modules complete in this genome]
Shikimate pathway, phosphoenolpyruvate + erythrose-4P => chorismate (M00022)
Tryptophan biosynthesis, chorismate => tryptophan (M00023)
